Organism: Arachis hypogaea. Proteins placed by automatic annotation (unreviewed entries).

Other members. Genes: Ahy_B04g071795 (A0A444ZLL0), Ahy_A04g018490 (A0A445DDU6), Ahy_A02g005253 (A0A445E671), Ahy_A02g006142 (A0A445E8Y0)

Pathway: phospholipid metabolism (lipid metabolism) in Arachis hypogaea.
